Glycolysis in Tsuneonella aeria

Class: Carbohydrate degradation. Proteins placed by automatic annotation (unreviewed entries).

Sub-pathway: D-glyceraldehyde 3-phosphate and glycerone phosphate from D-glucose
Step 2 of 4: glucose-6-phosphate isomerase (EC 5.3.1.9). Genes: pgi (GRI40_00415, A0A6I4TBB8)
  alpha-D-glucose 6-phosphate = beta-D-fructose 6-phosphate [RHEA:11816]

Sub-pathway: D-glyceraldehyde 3-phosphate from glycerone phosphate
Step 1 of 1: triose-phosphate isomerase (EC 5.3.1.1). Genes: tpiA (GRI40_02515, A0A6I4TAG3)
  D-glyceraldehyde 3-phosphate = dihydroxyacetone phosphate [RHEA:18585]

Sub-pathway: pyruvate from D-glyceraldehyde 3-phosphate
Step 2 of 5: phosphoglycerate kinase (EC 2.7.2.3). Genes: pgk (GRI40_01790, A0A6I4TB23)
  (2R)-3-phosphoglycerate + ATP = (2R)-3-phospho-glyceroyl phosphate + ADP [RHEA:14801]
Step 3 of 5: phosphoglycerate mutase (2,3-diphosphoglycerate-dependent) (EC 5.4.2.11); phosphoglycerate mutase (2,3-diphosphoglycerate-independent) (EC 5.4.2.12). Genes: gpmA (GRI40_08680, A0A6I4TFA8)
  (2R)-2-phosphoglycerate = (2R)-3-phosphoglycerate [RHEA:15901]
Step 4 of 5: phosphopyruvate hydratase (EC 4.2.1.11). Genes: eno (GRI40_02270, A0A6I4TBR7)
  (2R)-2-phosphoglycerate = phosphoenolpyruvate + H2O [RHEA:10164]
Step 5 of 5: pyruvate kinase (EC 2.7.1.40). Genes: pyk (GRI40_10780, A0A6I4TEM6)
  pyruvate + ATP = phosphoenolpyruvate + ADP + H(+) [RHEA:18157]

Not placed at a step:
Other members. Genes: GRI40_01800 (A0A6I4TBI4)
